PpGpp biosynthesis in Leuconostoc mesenteroides subsp. mesenteroides ATCC 8293

Class: Purine metabolism. Proteins placed by automatic annotation (unreviewed entries).

Sub-pathway: ppGpp from GTP
Step 1 of 2: GTP diphosphokinase (EC 2.7.6.5). Genes: LEUM_1367 (Q03WG2)
  GTP + ATP = guanosine 3'-diphosphate 5'-triphosphate + AMP [RHEA:22088]

Not placed at a step:
Other members. Genes: LEUM_0678 (Q03YD4)
